N-acetylmuramate degradation in Pseudorhodoplanes sinuspersici

Class: Amino-sugar metabolism. Proteins placed by automatic annotation (unreviewed entries).

Member: N-acetylmuramic acid 6-phosphate etherase (EC 4.2.1.126). Genes: murQ (CAK95_00750, A0A1W6ZZD2)
  N-acetyl-D-muramate 6-phosphate + H2O = N-acetyl-D-glucosamine 6-phosphate + (R)-lactate [RHEA:26410]
